S-adenosyl-L-methionine biosynthesis in Rhynchosporium graminicola

Class: Amino-acid biosynthesis. Proteins placed by automatic annotation (unreviewed entries).

Sub-pathway: S-adenosyl-L-methionine from L-methionine
Step 1 of 1: methionine adenosyltransferase (EC 2.5.1.6). Genes: RCO7_06765 (A0A1E1JY01)
  L-methionine + ATP + H2O = S-adenosyl-L-methionine + phosphate + diphosphate [RHEA:21080]

Not placed at a step:
Other members. Genes: RCO7_00098 (A0A1E1KI68)
